Photosynthesis > photophosphorylation > chlororespiration > NADH dehydrogenase-like (NDH) complex > subcomplex B > component PnsB1/NDF1
Salvia bowleyana, MapMan bin assignment (PLAZA 5.0)

Identifier: 1.1.8.1.3.1
Parent bin: Photosynthesis > photophosphorylation > chlororespiration > NADH dehydrogenase-like (NDH) complex > subcomplex B

Genes assigned to this bin (1):
- SalBow7G3293
